A KEGG organism pathway
Organism: Methylomonas rapida (Prokaryotes > Bacteria > other Gammaproteobacteria > Methylomonas)
Projected from a reference pathway through KEGG orthologs, so not all of it need apply to this organism.
Only part of this genome's gene assignments is listed here.

[Reactions]
  2-Chloroethanol => Chloroacetaldehyde. 2-Chloroethanol + 2 Ferricytochrome cL <=> Chloroacetaldehyde + 2 Ferrocytochrome cL + 2 H+ (R09128, EC 1.1.2.7). Catalysed by methanol dehydrogenase (cytochrome c) subunit 1: NM686_017370; methanol dehydrogenase (cytochrome c) subunit 2: NM686_017355.
  trans-3-Chloro-2-propene-1-ol => trans-3-Chloroallyl aldehyde. trans-3-Chloro-2-propene-1-ol + NAD+ <=> trans-3-Chloroallyl aldehyde + NADH + H+ (R05233, EC 1.1.1.1). Catalysed by alcohol dehydrogenase, propanol-preferring: NM686_012235.
  cis-3-Chloro-2-propene-1-ol => cis-3-Chloroallyl aldehyde. cis-3-Chloro-2-propene-1-ol + NAD+ <=> cis-3-Chloroallyl aldehyde + NADH + H+ (R05234, EC 1.1.1.1). Catalysed by alcohol dehydrogenase, propanol-preferring: NM686_012235.
  Acetylene => Acetaldehyde. Acetaldehyde <=> Acetylene + H2O (R05380, EC 4.2.1.112). Catalysed by acetylene hydratase: NM686_006105.

The pathway described above: Chloroalkane and chloroalkene degradation - Methylomonas rapida
KEGG pathway mrp00625
Class: Metabolism > Xenobiotics biodegradation and metabolism
